One subsystem of AGORA2 Bacteroides uniformis ERR2230160, a genome-scale metabolic model of Bacteroides uniformis ERR2230160, version 2.01: 18 reactions and 5 genes.

1. Hydrolysis of L-alanyl-L-aspartate, EC 3.4.11.23
   L-alanyl-L-aspartate + H2O <-> L-alanine + L-aspartate  (cytosol)
   Genes: (ERR2230160.contigs.RAST.CDS.478 or ERR2230160.contigs.RAST.CDS.2608) or (ERR2230160.contigs.RAST.CDS.3108 or ERR2230160.contigs.RAST.CDS.3799) or ERR2230160.contigs.RAST.CDS.3514

2. Hydrolysis of L-alanyl-L-glutamine, EC 3.4.11.23
   L-alanyl-L-glutamine + H2O <-> L-alanine + L-glutamine  (cytosol)
   Genes: (ERR2230160.contigs.RAST.CDS.2608 or ERR2230160.contigs.RAST.CDS.478) or (ERR2230160.contigs.RAST.CDS.3799 or ERR2230160.contigs.RAST.CDS.3108) or ERR2230160.contigs.RAST.CDS.3514

3. Hydrolysis of L-alanyl-L-glutamate, EC 3.4.11.23
   L-alanyl-L-glutamate + H2O <-> L-alanine + L-glutamate  (cytosol)
   Genes: (ERR2230160.contigs.RAST.CDS.478 or ERR2230160.contigs.RAST.CDS.2608) or (ERR2230160.contigs.RAST.CDS.3799 or ERR2230160.contigs.RAST.CDS.3108) or ERR2230160.contigs.RAST.CDS.3514

4. Hydrolysis of L-alanylglycine, EC 3.4.11.23
   L-alanylglycine + H2O <-> L-alanine + Glycine  (cytosol)
   Genes: (ERR2230160.contigs.RAST.CDS.2608 or ERR2230160.contigs.RAST.CDS.478) or (ERR2230160.contigs.RAST.CDS.3799 or ERR2230160.contigs.RAST.CDS.3108) or ERR2230160.contigs.RAST.CDS.3514

5. Hydrolysis of L-alanyl-L-histidine, EC 3.4.11.23
   L-alanyl-L-histidine + H2O <-> L-alanine + L-histidine  (cytosol)
   Genes: (ERR2230160.contigs.RAST.CDS.478 or ERR2230160.contigs.RAST.CDS.2608) or (ERR2230160.contigs.RAST.CDS.3799 or ERR2230160.contigs.RAST.CDS.3108) or ERR2230160.contigs.RAST.CDS.3514

6. Hydrolysis of L-alanyl-L-leucine, EC 3.4.11.23
   L-alanyl-L-leucine + H2O <-> L-alanine + L-leucine  (cytosol)
   Genes: (ERR2230160.contigs.RAST.CDS.2608 or ERR2230160.contigs.RAST.CDS.478) or (ERR2230160.contigs.RAST.CDS.3799 or ERR2230160.contigs.RAST.CDS.3108) or ERR2230160.contigs.RAST.CDS.3514

7. Hydrolysis of L-alanyl-L-threonine, EC 3.4.11.23
   L-alanyl-L-threonine + H2O <-> L-alanine + L-threonine  (cytosol)
   Genes: (ERR2230160.contigs.RAST.CDS.478 or ERR2230160.contigs.RAST.CDS.2608) or (ERR2230160.contigs.RAST.CDS.3799 or ERR2230160.contigs.RAST.CDS.3108) or ERR2230160.contigs.RAST.CDS.3514

8. Hydrolysis of L-methionyl-L-alanine, EC 3.4.11.23
   H2O + L-methionyl-L-alanine <-> L-alanine + L-methionine  (cytosol)
   Genes: (ERR2230160.contigs.RAST.CDS.2608 or ERR2230160.contigs.RAST.CDS.478) or (ERR2230160.contigs.RAST.CDS.3799 or ERR2230160.contigs.RAST.CDS.3108) or ERR2230160.contigs.RAST.CDS.3514

9. Hydrolysis of Glycyl-L-methionine, EC 3.4.11.23
   Glycyl-L-methionine + H2O <-> Glycine + L-methionine  (cytosol)
   Genes: (ERR2230160.contigs.RAST.CDS.478 or ERR2230160.contigs.RAST.CDS.2608) or (ERR2230160.contigs.RAST.CDS.3108 or ERR2230160.contigs.RAST.CDS.3799) or ERR2230160.contigs.RAST.CDS.3514

10. Hydrolysis of Glycyl-L-asparagine, EC 3.4.11.23
   Glycyl-L-asparagine + H2O <-> L-asparagine + Glycine  (cytosol)
   Genes: (ERR2230160.contigs.RAST.CDS.2608 or ERR2230160.contigs.RAST.CDS.478) or (ERR2230160.contigs.RAST.CDS.3799 or ERR2230160.contigs.RAST.CDS.3108) or ERR2230160.contigs.RAST.CDS.3514

11. Hydrolysis of Glycyl-L-aspartate, EC 3.4.11.23
   Glycyl-L-aspartate + H2O <-> L-aspartate + Glycine  (cytosol)
   Genes: (ERR2230160.contigs.RAST.CDS.478 or ERR2230160.contigs.RAST.CDS.2608) or (ERR2230160.contigs.RAST.CDS.3799 or ERR2230160.contigs.RAST.CDS.3108) or ERR2230160.contigs.RAST.CDS.3514

12. Hydrolysis of Glycyl-L-glutamine, EC 3.4.11.23
   Glycyl-L-glutamine + H2O <-> L-glutamine + Glycine  (cytosol)
   Genes: (ERR2230160.contigs.RAST.CDS.478 or ERR2230160.contigs.RAST.CDS.2608) or (ERR2230160.contigs.RAST.CDS.3799 or ERR2230160.contigs.RAST.CDS.3108) or ERR2230160.contigs.RAST.CDS.3514

13. Hydrolysis of Glycyl-L-glutamate, EC 3.4.11.23
   Glycyl-L-glutamate + H2O <-> L-glutamate + Glycine  (cytosol)
   Genes: (ERR2230160.contigs.RAST.CDS.478 or ERR2230160.contigs.RAST.CDS.2608) or (ERR2230160.contigs.RAST.CDS.3799 or ERR2230160.contigs.RAST.CDS.3108) or ERR2230160.contigs.RAST.CDS.3514

14. Hydrolysis of Glycylleucine, EC 3.4.11.2
   Glycylleucine + H2O <-> Glycine + L-leucine  (cytosol)
   Genes: (ERR2230160.contigs.RAST.CDS.478 or ERR2230160.contigs.RAST.CDS.2608) or (ERR2230160.contigs.RAST.CDS.3799 or ERR2230160.contigs.RAST.CDS.3108) or ERR2230160.contigs.RAST.CDS.3514

15. Hydrolysis of Glycylphenylalanine, EC 3.4.11.2
   Glycylphenylalanine + H2O <-> Glycine + L-phenylalanine  (cytosol)
   Genes: (ERR2230160.contigs.RAST.CDS.478 or ERR2230160.contigs.RAST.CDS.2608) or (ERR2230160.contigs.RAST.CDS.3108 or ERR2230160.contigs.RAST.CDS.3799) or ERR2230160.contigs.RAST.CDS.3514

16. Hydrolysis of Prolylglycine, EC 3.4.13.18
   Glycylproline + H2O <-> Glycine + L-proline  (cytosol)
   Genes: (ERR2230160.contigs.RAST.CDS.2608 or ERR2230160.contigs.RAST.CDS.478) or (ERR2230160.contigs.RAST.CDS.3108 or ERR2230160.contigs.RAST.CDS.3799) or ERR2230160.contigs.RAST.CDS.3514

17. Hydrolysis of Glycyl-L-tyrosine, EC 3.4.11.23
   Glycyl-L-tyrosine + H2O <-> Glycine + L-tyrosine  (cytosol)
   Genes: (ERR2230160.contigs.RAST.CDS.478 or ERR2230160.contigs.RAST.CDS.2608) or (ERR2230160.contigs.RAST.CDS.3108 or ERR2230160.contigs.RAST.CDS.3799) or ERR2230160.contigs.RAST.CDS.3514

18. Gly-Cys aminopeptidase
   Gly-Cys + H2O -> L-cysteine + Glycine  (cytosol)
   Genes: (ERR2230160.contigs.RAST.CDS.2608 or ERR2230160.contigs.RAST.CDS.478) or (ERR2230160.contigs.RAST.CDS.3108 or ERR2230160.contigs.RAST.CDS.3799) or ERR2230160.contigs.RAST.CDS.3514

Subsystem: Peptide metabolism